C5-Branched dibasic acid metabolism - Atlantibacter subterraneus
KEGG pathway asub00660
Organism: Atlantibacter subterraneus (Prokaryotes > Bacteria > Enterobacteria > Atlantibacter)
The steps and any description are KEGG's general ones. This genome's genes are matched to them by orthology.
Class: Metabolism > Carbohydrate metabolism

[Isoleucine biosynthesis, pyruvate => 2-oxobutanoate (module M00535, partly present)]
1) Pyruvate => (R)-2-Methylmalate. Reaction R07399. No gene is listed for this step.
2) (R)-2-Methylmalate <=> 2-Methylmaleate. (R)-2-Methylmalate <=> 2-Methylmaleate + H2O (R03896, EC 4.2.1.35). Catalysed by 3-isopropylmalate/(R)-2-methylmalate dehydratase large subunit: leuC (NLZ15_03365), leuC (NLZ15_09145); 3-isopropylmalate/(R)-2-methylmalate dehydratase small subunit: leuD (NLZ15_03360), leuD (NLZ15_09150).
3) 2-Methylmaleate <=> D-erythro-3-Methylmalate. 2-Methylmaleate + H2O <=> D-erythro-3-Methylmalate (R03898, EC 4.2.1.35). Catalysed by 3-isopropylmalate/(R)-2-methylmalate dehydratase large subunit: leuC; 3-isopropylmalate/(R)-2-methylmalate dehydratase small subunit: leuD.
4) D-erythro-3-Methylmalate <=> 2-Oxobutanoate. 2-Oxobutanoate + CO2 + NADH + H+ <=> D-erythro-3-Methylmalate + NAD+ (R00994, EC 1.1.1.85). Catalysed by 3-isopropylmalate dehydrogenase: leuB (NLZ15_03370).

[Further reactions]
  Pyruvate => (S)-2-Acetolactate. (S)-2-Acetolactate + CO2 <=> 2 Pyruvate (R00226, EC 2.2.1.6). Catalysed by acetolactate synthase I/II/III large subunit: ilvB (NLZ15_00095), ilvI (NLZ15_03385), ilvG (NLZ15_21405); acetolactate synthase I/III small subunit: ilvN (NLZ15_00100), ilvN (NLZ15_03390); acetolactate synthase II small subunit: ilvM (NLZ15_21400).
  Itaconate <=> Itaconyl-CoA. ATP + Itaconate + CoA <=> ADP + Orthophosphate + Itaconyl-CoA (R02404, EC 6.2.1.5). Catalysed by succinyl-CoA synthetase alpha subunit: sucD (NLZ15_07200); succinyl-CoA synthetase beta subunit: sucC (NLZ15_07195).
